Regulon: OPUNC05G01460 targets (part 5 of 6)
Species: Oryza punctata
Database: PlantRegMap
Method: promoter scan with the factor's binding motif, no further support

Genes with the motif in their promoter, continued:
OPUNC07G05980, OPUNC07G06020, OPUNC07G06040, OPUNC07G06070, OPUNC07G06100, OPUNC07G06110, OPUNC07G06210, OPUNC07G06240, OPUNC07G06250, OPUNC07G06330, OPUNC07G06350, OPUNC07G06370, OPUNC07G06380, OPUNC07G06410, OPUNC07G06420, OPUNC07G06430, OPUNC07G06450, OPUNC07G06470, OPUNC07G06500, OPUNC07G06530, OPUNC07G06540, OPUNC07G06560, OPUNC07G06590, OPUNC07G06600, OPUNC07G06610,
OPUNC07G06630, OPUNC07G06650, OPUNC07G06660, OPUNC07G06700, OPUNC07G06720, OPUNC07G06730, OPUNC07G06760, OPUNC07G06770, OPUNC07G06780, OPUNC07G06800, OPUNC07G06860, OPUNC07G06870, OPUNC07G06880, OPUNC07G06890, OPUNC07G06900, OPUNC07G07020, OPUNC07G07030, OPUNC07G07040, OPUNC07G07050, OPUNC07G07080, OPUNC07G07090, OPUNC07G07110, OPUNC07G07270, OPUNC07G07290, OPUNC07G07300,
OPUNC07G07310, OPUNC07G07350, OPUNC07G07360, OPUNC07G07370, OPUNC07G07400, OPUNC07G07410, OPUNC07G07420, OPUNC07G07430, OPUNC07G07450, OPUNC07G07460, OPUNC07G07470, OPUNC07G07480, OPUNC07G07490, OPUNC07G07550, OPUNC07G07600, OPUNC07G07610, OPUNC07G07620, OPUNC07G07700, OPUNC07G07770, OPUNC07G07780, OPUNC07G07790, OPUNC07G07840, OPUNC07G07930, OPUNC07G07960, OPUNC07G08030,
OPUNC07G08040, OPUNC07G08060, OPUNC07G08070, OPUNC07G08100, OPUNC07G08160, OPUNC07G08220, OPUNC07G08230, OPUNC07G08320, OPUNC07G08380, OPUNC07G08390, OPUNC07G08410, OPUNC07G08420, OPUNC07G08430, OPUNC07G08450, OPUNC07G08460, OPUNC07G08500, OPUNC07G08580, OPUNC07G08610, OPUNC07G08630, OPUNC07G08650, OPUNC07G08670, OPUNC07G08680, OPUNC07G08700, OPUNC07G08710, OPUNC07G08720,
OPUNC07G08770, OPUNC07G08790, OPUNC07G08800, OPUNC07G08820, OPUNC07G08850, OPUNC07G08910, OPUNC07G08920, OPUNC07G08950, OPUNC07G08980, OPUNC07G08990, OPUNC07G09030, OPUNC07G09060, OPUNC07G09070, OPUNC07G09100, OPUNC07G09120, OPUNC07G09140, OPUNC07G09150, OPUNC07G09170, OPUNC07G09180, OPUNC07G09190, OPUNC07G09220, OPUNC07G09290, OPUNC07G09330, OPUNC07G09390, OPUNC07G09410,
OPUNC07G09420, OPUNC07G09530, OPUNC07G09560, OPUNC07G09640, OPUNC07G09660, OPUNC07G09690, OPUNC07G09750, OPUNC07G09840, OPUNC07G09860, OPUNC07G09870, OPUNC07G09910, OPUNC07G09960, OPUNC07G09980, OPUNC07G09990, OPUNC07G10000, OPUNC07G10010, OPUNC07G10040, OPUNC07G10060, OPUNC07G10090, OPUNC07G10140, OPUNC07G10190, OPUNC07G10210, OPUNC07G10230, OPUNC07G10240, OPUNC07G10250,
OPUNC07G10260, OPUNC07G10310, OPUNC07G10390, OPUNC07G10430, OPUNC07G10500, OPUNC07G10640, OPUNC07G10650, OPUNC07G10670, OPUNC07G10680, OPUNC07G10720, OPUNC07G10730, OPUNC07G10780, OPUNC07G10840, OPUNC07G10850, OPUNC07G10880, OPUNC07G10910, OPUNC07G10920, OPUNC07G10970, OPUNC07G10990, OPUNC07G11020, OPUNC07G11050, OPUNC07G11120, OPUNC07G11130, OPUNC07G11160, OPUNC07G11320,
OPUNC07G11360, OPUNC07G11420, OPUNC07G11530, OPUNC07G11540, OPUNC07G11550, OPUNC07G11610, OPUNC07G11620, OPUNC07G11680, OPUNC07G11730, OPUNC07G11860, OPUNC07G11870, OPUNC07G11880, OPUNC07G11890, OPUNC07G11950, OPUNC07G11960, OPUNC07G11980, OPUNC07G11990, OPUNC07G12020, OPUNC07G12100, OPUNC07G12150, OPUNC07G12160, OPUNC07G12170, OPUNC07G12180, OPUNC07G12230, OPUNC07G12240,
OPUNC07G12250, OPUNC07G12270, OPUNC07G12280, OPUNC07G12290, OPUNC07G12330, OPUNC07G12380, OPUNC07G12390, OPUNC07G12450, OPUNC07G12490, OPUNC07G12530, OPUNC07G12540, OPUNC07G12550, OPUNC07G12590, OPUNC07G12610, OPUNC07G12620, OPUNC07G12630, OPUNC07G12640, OPUNC07G12650, OPUNC07G12670, OPUNC07G12720, OPUNC07G12750, OPUNC07G12770, OPUNC07G12810, OPUNC07G12820, OPUNC07G12890,
OPUNC07G12900, OPUNC07G12920, OPUNC07G12930, OPUNC07G12940, OPUNC07G12960, OPUNC07G13040, OPUNC07G13050, OPUNC07G13080, OPUNC07G13100, OPUNC07G13120, OPUNC07G13140, OPUNC07G13160, OPUNC07G13170, OPUNC07G13180, OPUNC07G13210, OPUNC07G13240, OPUNC07G13300, OPUNC07G13310, OPUNC07G13330, OPUNC07G13350, OPUNC07G13370, OPUNC07G13430, OPUNC07G13470, OPUNC07G13490, OPUNC07G13510,
OPUNC07G13540, OPUNC07G13630, OPUNC07G13640, OPUNC07G13660, OPUNC07G13710, OPUNC07G13720, OPUNC07G13760, OPUNC07G13770, OPUNC07G13830, OPUNC07G13890, OPUNC07G13900, OPUNC07G13910, OPUNC07G13940, OPUNC07G13970, OPUNC07G13980, OPUNC07G14000, OPUNC07G14010, OPUNC07G14030, OPUNC07G14150, OPUNC07G14180, OPUNC07G14230, OPUNC07G14240, OPUNC07G14320, OPUNC07G14360, OPUNC07G14390,
OPUNC07G14410, OPUNC07G14420, OPUNC07G14460, OPUNC07G14470, OPUNC07G14510, OPUNC07G14530, OPUNC07G14570, OPUNC07G14590, OPUNC07G14740, OPUNC07G14760, OPUNC07G14780, OPUNC07G14820, OPUNC07G14830, OPUNC07G14850, OPUNC07G14870, OPUNC07G14920, OPUNC07G14930, OPUNC07G14940, OPUNC07G15000, OPUNC07G15020, OPUNC07G15050, OPUNC07G15060, OPUNC07G15070, OPUNC07G15120, OPUNC07G15150,
OPUNC07G15160, OPUNC07G15180, OPUNC07G15210, OPUNC07G15230, OPUNC07G15270, OPUNC07G15380, OPUNC07G15390, OPUNC07G15400, OPUNC07G15410, OPUNC07G15440, OPUNC07G15470, OPUNC07G15600, OPUNC07G15630, OPUNC07G15690, OPUNC07G15710, OPUNC07G15730, OPUNC07G15760, OPUNC07G15780, OPUNC07G15830, OPUNC07G15840, OPUNC07G15890, OPUNC07G15900, OPUNC07G15910, OPUNC07G15960, OPUNC07G15970,
OPUNC07G15990, OPUNC07G16020, OPUNC07G16040, OPUNC07G16050, OPUNC07G16060, OPUNC07G16070, OPUNC07G16080, OPUNC07G16090, OPUNC07G16140, OPUNC07G16170, OPUNC07G16220, OPUNC07G16270, OPUNC07G16290, OPUNC07G16400, OPUNC07G16420, OPUNC07G16440, OPUNC07G16520, OPUNC07G16540, OPUNC07G16600, OPUNC07G16610, OPUNC07G16630, OPUNC07G16710, OPUNC07G16750, OPUNC07G16770, OPUNC07G16780,
OPUNC07G16790, OPUNC07G16810, OPUNC07G16840, OPUNC07G16850, OPUNC07G16890, OPUNC07G16920, OPUNC07G16940, OPUNC07G16990, OPUNC07G17000, OPUNC07G17070, OPUNC07G17110, OPUNC07G17120, OPUNC07G17180, OPUNC07G17190, OPUNC07G17230, OPUNC07G17250, OPUNC07G17270, OPUNC07G17280, OPUNC07G17300, OPUNC07G17310, OPUNC07G17320, OPUNC07G17350, OPUNC07G17390, OPUNC07G17450, OPUNC07G17490,
OPUNC07G17500, OPUNC07G17510, OPUNC07G17530, OPUNC07G17540, OPUNC07G17570, OPUNC07G17650, OPUNC07G17700, OPUNC07G17740, OPUNC07G17790, OPUNC07G17800, OPUNC07G17820, OPUNC07G17840, OPUNC07G17870, OPUNC07G17880, OPUNC07G17920, OPUNC07G17970, OPUNC07G18000, OPUNC07G18070, OPUNC07G18100, OPUNC07G18140, OPUNC07G18160, OPUNC07G18170, OPUNC07G18200, OPUNC07G18250, OPUNC07G18260,
OPUNC07G18270, OPUNC07G18360, OPUNC07G18370, OPUNC07G18400, OPUNC07G18410, OPUNC07G18420, OPUNC07G18480, OPUNC07G18500, OPUNC07G18510, OPUNC07G18620, OPUNC07G18680, OPUNC07G18700, OPUNC07G18710, OPUNC07G18720, OPUNC07G18740, OPUNC07G18780, OPUNC07G18870, OPUNC07G18890, OPUNC07G18900, OPUNC07G18920, OPUNC07G18930, OPUNC07G18990, OPUNC07G19040, OPUNC07G19080, OPUNC07G19140,
OPUNC07G19170, OPUNC07G19240, OPUNC07G19250, OPUNC07G19280, OPUNC07G19310, OPUNC07G19330, OPUNC07G19360, OPUNC07G19510, OPUNC07G19540, OPUNC07G19570, OPUNC07G19590, OPUNC07G19610, OPUNC07G19730, OPUNC07G19760, OPUNC07G19770, OPUNC07G19860, OPUNC07G19870, OPUNC07G19880, OPUNC07G19890, OPUNC07G19910, OPUNC07G19920, OPUNC07G19940, OPUNC07G19950, OPUNC07G19960, OPUNC07G19970,
OPUNC07G19980, OPUNC07G19990, OPUNC07G20040, OPUNC07G20060, OPUNC07G20100, OPUNC07G20110, OPUNC07G20150, OPUNC07G20160, OPUNC07G20180, OPUNC07G20190, OPUNC07G20210, OPUNC07G20230, OPUNC07G20250, OPUNC07G20290, OPUNC07G20330, OPUNC07G20350, OPUNC07G20390, OPUNC07G20410, OPUNC07G20440, OPUNC07G20490, OPUNC07G20500, OPUNC07G20520, OPUNC07G20550, OPUNC07G20560, OPUNC07G20580,
OPUNC07G20650, OPUNC07G20690, OPUNC07G20720, OPUNC07G20730, OPUNC07G20740, OPUNC07G20750, OPUNC07G20800, OPUNC07G20820, OPUNC07G20830, OPUNC07G20880, OPUNC07G20910, OPUNC07G20920, OPUNC07G20950, OPUNC07G20960, OPUNC07G20970, OPUNC07G21000, OPUNC07G21010, OPUNC07G21040, OPUNC07G21050, OPUNC07G21070, OPUNC07G21090, OPUNC07G21100, OPUNC07G21160, OPUNC07G21170, OPUNC07G21180,
OPUNC07G21190, OPUNC07G21210, OPUNC07G21240, OPUNC07G21260, OPUNC07G21290, OPUNC07G21320, OPUNC07G21330, OPUNC07G21340, OPUNC07G21350, OPUNC07G21370, OPUNC07G21380, OPUNC07G21400, OPUNC07G21420, OPUNC07G21460, OPUNC07G21570, OPUNC07G21580, OPUNC07G21600, OPUNC07G21630, OPUNC07G21640, OPUNC07G21670, OPUNC07G21690, OPUNC07G21710, OPUNC07G21720, OPUNC07G21760, OPUNC07G21800,
OPUNC07G21820, OPUNC07G21860, OPUNC07G21910, OPUNC07G21960, OPUNC07G21970, OPUNC07G21990, OPUNC07G22060, OPUNC07G22080, OPUNC07G22100, OPUNC07G22120, OPUNC07G22140, OPUNC07G22170, OPUNC07G22180, OPUNC07G22210, OPUNC07G22220, OPUNC07G22240, OPUNC07G22250, OPUNC07G22270, OPUNC07G22280, OPUNC07G22300, OPUNC07G22310, OPUNC07G22350, OPUNC07G22360, OPUNC07G22440, OPUNC07G22450,
OPUNC07G22470, OPUNC07G22480, OPUNC07G22530, OPUNC07G22540, OPUNC07G22550, OPUNC07G22560, OPUNC07G22600, OPUNC07G22610, OPUNC07G22640, OPUNC07G22680, OPUNC07G22690, OPUNC07G22740, OPUNC07G22790, OPUNC07G22800, OPUNC07G22810, OPUNC07G22820, OPUNC07G22830, OPUNC07G22840, OPUNC07G22850, OPUNC07G22880, OPUNC07G22910, OPUNC07G22940, OPUNC07G22970, OPUNC07G22980, OPUNC07G23030,
OPUNC07G23040, OPUNC07G23050, OPUNC07G23070, OPUNC07G23090, OPUNC07G23210, OPUNC07G23220, OPUNC07G23230, OPUNC07G23260, OPUNC07G23280, OPUNC07G23290, OPUNC07G23310, OPUNC07G23320, OPUNC07G23340, OPUNC07G23370, OPUNC07G23400, OPUNC07G23420, OPUNC07G23440, OPUNC07G23450, OPUNC07G23460, OPUNC07G23490, OPUNC07G23530, OPUNC07G23550, OPUNC07G23580, OPUNC07G23600, OPUNC07G23610,
OPUNC07G23620, OPUNC07G23650, OPUNC07G23680, OPUNC07G23690, OPUNC07G23700, OPUNC07G23760, OPUNC07G23790, OPUNC07G23800, OPUNC07G23830, OPUNC07G23840, OPUNC07G23860, OPUNC07G23940, OPUNC07G23970, OPUNC07G24010, OPUNC07G24020, OPUNC07G24040, OPUNC07G24100, OPUNC07G24130, OPUNC07G24140, OPUNC07G24150, OPUNC07G24220, OPUNC07G24230, OPUNC07G24250, OPUNC07G24270, OPUNC07G24330,
OPUNC07G24370, OPUNC07G24400, OPUNC07G24410, OPUNC07G24460, OPUNC07G24500, OPUNC07G24600, OPUNC07G24780, OPUNC07G24840, OPUNC07G24850, OPUNC07G24870, OPUNC07G24880, OPUNC07G24900, OPUNC07G24920, OPUNC07G24930, OPUNC07G24980, OPUNC07G25000, OPUNC07G25020, OPUNC07G25050, OPUNC07G25080, OPUNC07G25090, OPUNC07G25130, OPUNC07G25140, OPUNC07G25170, OPUNC07G25180, OPUNC07G25200,
OPUNC07G25210, OPUNC07G25220, OPUNC07G25250, OPUNC07G25270, OPUNC07G25280, OPUNC07G25290, OPUNC07G25310, OPUNC07G25340, OPUNC07G25360, OPUNC07G25410, OPUNC07G25430, OPUNC07G25450, OPUNC07G25460, OPUNC07G25470, OPUNC07G25500, OPUNC07G25510, OPUNC07G25570, OPUNC07G25620, OPUNC07G25630, OPUNC07G25640, OPUNC07G25650, OPUNC07G25730, OPUNC07G25740, OPUNC07G25780, OPUNC07G25800,
OPUNC07G25820, OPUNC07G25850, OPUNC07G25870, OPUNC07G25880, OPUNC07G25890, OPUNC08G00030, OPUNC08G00040, OPUNC08G00050, OPUNC08G00060, OPUNC08G00090, OPUNC08G00100, OPUNC08G00110, OPUNC08G00120, OPUNC08G00130, OPUNC08G00140, OPUNC08G00150, OPUNC08G00160, OPUNC08G00170, OPUNC08G00180, OPUNC08G00240, OPUNC08G00250, OPUNC08G00270, OPUNC08G00290, OPUNC08G00300, OPUNC08G00310,
OPUNC08G00350, OPUNC08G00370, OPUNC08G00380, OPUNC08G00400, OPUNC08G00430, OPUNC08G00440, OPUNC08G00450, OPUNC08G00460, OPUNC08G00510, OPUNC08G00520, OPUNC08G00530, OPUNC08G00540, OPUNC08G00570, OPUNC08G00580, OPUNC08G00600, OPUNC08G00620, OPUNC08G00630, OPUNC08G00640, OPUNC08G00690, OPUNC08G00700, OPUNC08G00710, OPUNC08G00760, OPUNC08G00790, OPUNC08G00840, OPUNC08G00870,
OPUNC08G00900, OPUNC08G00940, OPUNC08G00960, OPUNC08G00970, OPUNC08G00980, OPUNC08G00990, OPUNC08G01020, OPUNC08G01030, OPUNC08G01110, OPUNC08G01120, OPUNC08G01140, OPUNC08G01170, OPUNC08G01180, OPUNC08G01190, OPUNC08G01210, OPUNC08G01230, OPUNC08G01250, OPUNC08G01280, OPUNC08G01300, OPUNC08G01310, OPUNC08G01330, OPUNC08G01340, OPUNC08G01390, OPUNC08G01400, OPUNC08G01460,
OPUNC08G01520, OPUNC08G01540, OPUNC08G01590, OPUNC08G01650, OPUNC08G01660, OPUNC08G01700, OPUNC08G01710, OPUNC08G01730, OPUNC08G01740, OPUNC08G01800, OPUNC08G01810, OPUNC08G01830, OPUNC08G01860, OPUNC08G01870, OPUNC08G01910, OPUNC08G01930, OPUNC08G01950, OPUNC08G01960, OPUNC08G01970, OPUNC08G01980, OPUNC08G02010, OPUNC08G02020, OPUNC08G02040, OPUNC08G02050, OPUNC08G02090,
OPUNC08G02100, OPUNC08G02110, OPUNC08G02180, OPUNC08G02220, OPUNC08G02270, OPUNC08G02280, OPUNC08G02290, OPUNC08G02300, OPUNC08G02330, OPUNC08G02360, OPUNC08G02470, OPUNC08G02480, OPUNC08G02500, OPUNC08G02560, OPUNC08G02570, OPUNC08G02610, OPUNC08G02640, OPUNC08G02650, OPUNC08G02690, OPUNC08G02740, OPUNC08G02760, OPUNC08G02780, OPUNC08G02790, OPUNC08G02820, OPUNC08G02840,
OPUNC08G02870, OPUNC08G02880, OPUNC08G02950, OPUNC08G02960, OPUNC08G02970, OPUNC08G03000, OPUNC08G03040, OPUNC08G03120, OPUNC08G03130, OPUNC08G03150, OPUNC08G03200, OPUNC08G03230, OPUNC08G03250, OPUNC08G03260, OPUNC08G03270, OPUNC08G03280, OPUNC08G03290, OPUNC08G03300, OPUNC08G03310, OPUNC08G03360, OPUNC08G03370, OPUNC08G03410, OPUNC08G03460, OPUNC08G03470, OPUNC08G03530,
OPUNC08G03540, OPUNC08G03550, OPUNC08G03560, OPUNC08G03600, OPUNC08G03620, OPUNC08G03660, OPUNC08G03690, OPUNC08G03780, OPUNC08G03810, OPUNC08G03840, OPUNC08G03880, OPUNC08G03990, OPUNC08G04050, OPUNC08G04210, OPUNC08G04220, OPUNC08G04240, OPUNC08G04310, OPUNC08G04340, OPUNC08G04350, OPUNC08G04380, OPUNC08G04400, OPUNC08G04410, OPUNC08G04430, OPUNC08G04530, OPUNC08G04580,
OPUNC08G04630, OPUNC08G04670, OPUNC08G04680, OPUNC08G04700, OPUNC08G04710, OPUNC08G04750, OPUNC08G04760, OPUNC08G04800, OPUNC08G04860, OPUNC08G04870, OPUNC08G04880, OPUNC08G04910, OPUNC08G04960, OPUNC08G04970, OPUNC08G05020, OPUNC08G05090, OPUNC08G05120, OPUNC08G05130, OPUNC08G05150, OPUNC08G05160, OPUNC08G05200, OPUNC08G05260, OPUNC08G05270, OPUNC08G05280, OPUNC08G05290,
OPUNC08G05340, OPUNC08G05450, OPUNC08G05490, OPUNC08G05500, OPUNC08G05520, OPUNC08G05570, OPUNC08G05580, OPUNC08G05590, OPUNC08G05800, OPUNC08G05830, OPUNC08G05840, OPUNC08G05870, OPUNC08G05900, OPUNC08G05910, OPUNC08G05920, OPUNC08G05930, OPUNC08G05940, OPUNC08G05990, OPUNC08G06030, OPUNC08G06040, OPUNC08G06060, OPUNC08G06110, OPUNC08G06150, OPUNC08G06160, OPUNC08G06170,
OPUNC08G06180, OPUNC08G06260, OPUNC08G06270, OPUNC08G06290, OPUNC08G06330, OPUNC08G06340, OPUNC08G06350, OPUNC08G06360, OPUNC08G06380, OPUNC08G06420, OPUNC08G06510, OPUNC08G06540, OPUNC08G06550, OPUNC08G06610, OPUNC08G06650, OPUNC08G06740, OPUNC08G06840, OPUNC08G06860, OPUNC08G06870, OPUNC08G06890, OPUNC08G06940, OPUNC08G06950, OPUNC08G06970, OPUNC08G06980, OPUNC08G06990,
OPUNC08G07020, OPUNC08G07050, OPUNC08G07120, OPUNC08G07130, OPUNC08G07140, OPUNC08G07170, OPUNC08G07210, OPUNC08G07230, OPUNC08G07260, OPUNC08G07290, OPUNC08G07300, OPUNC08G07320, OPUNC08G07330, OPUNC08G07350, OPUNC08G07380, OPUNC08G07420, OPUNC08G07440, OPUNC08G07470, OPUNC08G07500, OPUNC08G07510, OPUNC08G07560, OPUNC08G07590, OPUNC08G07600, OPUNC08G07640, OPUNC08G07660,
OPUNC08G07670, OPUNC08G07710, OPUNC08G07760, OPUNC08G07780, OPUNC08G07790, OPUNC08G07840, OPUNC08G07870, OPUNC08G07890, OPUNC08G07900, OPUNC08G07910, OPUNC08G07920, OPUNC08G07930, OPUNC08G07940, OPUNC08G07950, OPUNC08G07960, OPUNC08G07970, OPUNC08G08000, OPUNC08G08020, OPUNC08G08070, OPUNC08G08090, OPUNC08G08110, OPUNC08G08120, OPUNC08G08140, OPUNC08G08160, OPUNC08G08180,
OPUNC08G08190, OPUNC08G08200, OPUNC08G08220, OPUNC08G08240, OPUNC08G08250, OPUNC08G08260, OPUNC08G08290, OPUNC08G08320, OPUNC08G08330, OPUNC08G08340, OPUNC08G08380, OPUNC08G08400, OPUNC08G08470, OPUNC08G08490, OPUNC08G08500, OPUNC08G08520, OPUNC08G08530, OPUNC08G08540, OPUNC08G08550, OPUNC08G08590, OPUNC08G08660, OPUNC08G08690, OPUNC08G08730, OPUNC08G08750, OPUNC08G08800,
OPUNC08G08830, OPUNC08G08900, OPUNC08G08930, OPUNC08G08980, OPUNC08G09000, OPUNC08G09020, OPUNC08G09030, OPUNC08G09040, OPUNC08G09060, OPUNC08G09080, OPUNC08G09100, OPUNC08G09110, OPUNC08G09150, OPUNC08G09170, OPUNC08G09300, OPUNC08G09350, OPUNC08G09380, OPUNC08G09400, OPUNC08G09490, OPUNC08G09500, OPUNC08G09510, OPUNC08G09550, OPUNC08G09560, OPUNC08G09610, OPUNC08G09670,
OPUNC08G09720, OPUNC08G09740, OPUNC08G09750, OPUNC08G09760, OPUNC08G09790, OPUNC08G09810, OPUNC08G09820, OPUNC08G09840, OPUNC08G09880, OPUNC08G09890, OPUNC08G09930, OPUNC08G09940, OPUNC08G09950, OPUNC08G09990, OPUNC08G10000, OPUNC08G10010, OPUNC08G10060, OPUNC08G10130, OPUNC08G10150, OPUNC08G10160, OPUNC08G10190, OPUNC08G10200, OPUNC08G10260, OPUNC08G10290, OPUNC08G10310,
OPUNC08G10320, OPUNC08G10340, OPUNC08G10350, OPUNC08G10430, OPUNC08G10470, OPUNC08G10500, OPUNC08G10630, OPUNC08G10670, OPUNC08G10690, OPUNC08G10700, OPUNC08G10870, OPUNC08G10930, OPUNC08G10980, OPUNC08G11020, OPUNC08G11040, OPUNC08G11050, OPUNC08G11060, OPUNC08G11070, OPUNC08G11090, OPUNC08G11100, OPUNC08G11110, OPUNC08G11140, OPUNC08G11150, OPUNC08G11200, OPUNC08G11210,
OPUNC08G11270, OPUNC08G11280, OPUNC08G11290, OPUNC08G11320, OPUNC08G11330, OPUNC08G11350, OPUNC08G11370, OPUNC08G11390, OPUNC08G11400, OPUNC08G11410, OPUNC08G11470, OPUNC08G11510, OPUNC08G11600, OPUNC08G11680, OPUNC08G11690, OPUNC08G11710, OPUNC08G11750, OPUNC08G11760, OPUNC08G11780, OPUNC08G11800, OPUNC08G11910, OPUNC08G11930, OPUNC08G11940, OPUNC08G11970, OPUNC08G11980,
OPUNC08G12020, OPUNC08G12030, OPUNC08G12040, OPUNC08G12060, OPUNC08G12090, OPUNC08G12100, OPUNC08G12110, OPUNC08G12120, OPUNC08G12140, OPUNC08G12150, OPUNC08G12180, OPUNC08G12220, OPUNC08G12240, OPUNC08G12270, OPUNC08G12280, OPUNC08G12290, OPUNC08G12300, OPUNC08G12310, OPUNC08G12390, OPUNC08G12400, OPUNC08G12450, OPUNC08G12470, OPUNC08G12580, OPUNC08G12590, OPUNC08G12610,
OPUNC08G12620, OPUNC08G12660, OPUNC08G12680, OPUNC08G12690, OPUNC08G12720, OPUNC08G12730, OPUNC08G12740, OPUNC08G12760, OPUNC08G12790, OPUNC08G12810, OPUNC08G12820, OPUNC08G12860, OPUNC08G12870, OPUNC08G12890, OPUNC08G12900, OPUNC08G12930, OPUNC08G12980, OPUNC08G13150, OPUNC08G13210, OPUNC08G13220, OPUNC08G13240, OPUNC08G13270, OPUNC08G13320, OPUNC08G13330, OPUNC08G13370,
OPUNC08G13390, OPUNC08G13400, OPUNC08G13420, OPUNC08G13430, OPUNC08G13440, OPUNC08G13470, OPUNC08G13520, OPUNC08G13560, OPUNC08G13590, OPUNC08G13610, OPUNC08G13620, OPUNC08G13630, OPUNC08G13640, OPUNC08G13690, OPUNC08G13730, OPUNC08G13740, OPUNC08G13750, OPUNC08G13800, OPUNC08G13820, OPUNC08G13840, OPUNC08G13850, OPUNC08G13870, OPUNC08G13880, OPUNC08G13890, OPUNC08G13930,
OPUNC08G13950, OPUNC08G13970, OPUNC08G13980, OPUNC08G13990, OPUNC08G14040, OPUNC08G14070, OPUNC08G14080, OPUNC08G14090, OPUNC08G14130, OPUNC08G14140, OPUNC08G14170, OPUNC08G14220, OPUNC08G14230, OPUNC08G14250, OPUNC08G14280, OPUNC08G14290, OPUNC08G14310, OPUNC08G14320, OPUNC08G14330, OPUNC08G14370, OPUNC08G14390, OPUNC08G14400, OPUNC08G14410, OPUNC08G14420, OPUNC08G14450,
OPUNC08G14500, OPUNC08G14540, OPUNC08G14560, OPUNC08G14580, OPUNC08G14600, OPUNC08G14640, OPUNC08G14690, OPUNC08G14700, OPUNC08G14730, OPUNC08G14880, OPUNC08G14900, OPUNC08G14950, OPUNC08G14980, OPUNC08G14990, OPUNC08G15050, OPUNC08G15060, OPUNC08G15100, OPUNC08G15110, OPUNC08G15120, OPUNC08G15140, OPUNC08G15170, OPUNC08G15180, OPUNC08G15240, OPUNC08G15300, OPUNC08G15320,
OPUNC08G15330, OPUNC08G15420, OPUNC08G15430, OPUNC08G15450, OPUNC08G15470, OPUNC08G15500, OPUNC08G15530, OPUNC08G15550, OPUNC08G15590, OPUNC08G15600, OPUNC08G15630, OPUNC08G15650, OPUNC08G15720, OPUNC08G15760, OPUNC08G15800, OPUNC08G15820, OPUNC08G15890, OPUNC08G15900, OPUNC08G16030, OPUNC08G16040, OPUNC08G16080, OPUNC08G16100, OPUNC08G16120, OPUNC08G16240, OPUNC08G16260,
OPUNC08G16290, OPUNC08G16300, OPUNC08G16360, OPUNC08G16370, OPUNC08G16380, OPUNC08G16390, OPUNC08G16400, OPUNC08G16410, OPUNC08G16420, OPUNC08G16430, OPUNC08G16470, OPUNC08G16490, OPUNC08G16530, OPUNC08G16540, OPUNC08G16570, OPUNC08G16580, OPUNC08G16600, OPUNC08G16610, OPUNC08G16620, OPUNC08G16710, OPUNC08G16720, OPUNC08G16760, OPUNC08G16840, OPUNC08G16880, OPUNC08G16950,
OPUNC08G16980, OPUNC08G16990, OPUNC08G17010, OPUNC08G17120, OPUNC08G17150, OPUNC08G17170, OPUNC08G17230, OPUNC08G17240, OPUNC08G17250, OPUNC08G17260, OPUNC08G17270, OPUNC08G17280, OPUNC08G17290, OPUNC08G17310, OPUNC08G17340, OPUNC08G17410, OPUNC08G17420, OPUNC08G17440, OPUNC08G17460, OPUNC08G17490, OPUNC08G17520, OPUNC08G17560, OPUNC08G17570, OPUNC08G17610, OPUNC08G17630,
OPUNC08G17640, OPUNC08G17670, OPUNC08G17700, OPUNC08G17790, OPUNC08G17830, OPUNC08G17840, OPUNC08G17860, OPUNC08G17950, OPUNC08G18090, OPUNC08G18130, OPUNC08G18140, OPUNC08G18180, OPUNC08G18240, OPUNC08G18260, OPUNC08G18280, OPUNC08G18290, OPUNC08G18300, OPUNC08G18310, OPUNC08G18320, OPUNC08G18330, OPUNC08G18340, OPUNC08G18370, OPUNC08G18410, OPUNC08G18450, OPUNC08G18460,
OPUNC08G18480, OPUNC08G18490, OPUNC08G18540, OPUNC08G18550, OPUNC08G18570, OPUNC08G18640, OPUNC08G18650, OPUNC08G18680, OPUNC08G18740, OPUNC08G18760, OPUNC08G18830, OPUNC08G18850, OPUNC08G18870, OPUNC08G18880, OPUNC08G18890, OPUNC08G18920, OPUNC08G18940, OPUNC08G18960, OPUNC08G18970, OPUNC08G18980, OPUNC08G19040, OPUNC08G19100, OPUNC08G19170, OPUNC08G19190, OPUNC08G19220,
OPUNC08G19240, OPUNC08G19280, OPUNC08G19310, OPUNC08G19320, OPUNC08G19330, OPUNC08G19370, OPUNC08G19380, OPUNC08G19400, OPUNC08G19410, OPUNC08G19420, OPUNC08G19460, OPUNC08G19470, OPUNC08G19490, OPUNC08G19510, OPUNC08G19530, OPUNC08G19550, OPUNC08G19610, OPUNC08G19630, OPUNC08G19670, OPUNC08G19820, OPUNC08G19900, OPUNC08G19950, OPUNC08G19960, OPUNC08G19970, OPUNC08G19980,
OPUNC08G20000, OPUNC08G20020, OPUNC08G20050, OPUNC08G20060, OPUNC08G20110, OPUNC08G20150, OPUNC08G20200, OPUNC08G20230, OPUNC08G20260, OPUNC08G20310, OPUNC08G20380, OPUNC08G20410, OPUNC08G20450, OPUNC08G20460, OPUNC08G20480, OPUNC08G20500, OPUNC08G20520, OPUNC08G20610, OPUNC08G20640, OPUNC08G20650, OPUNC08G20660, OPUNC08G20670, OPUNC08G20740, OPUNC08G20790, OPUNC08G20810,
OPUNC08G20820, OPUNC08G20850, OPUNC08G20870, OPUNC08G20880, OPUNC08G20910, OPUNC08G20920, OPUNC08G20950, OPUNC08G21080, OPUNC08G21200, OPUNC08G21210, OPUNC08G21270, OPUNC08G21280, OPUNC08G21300, OPUNC08G21320, OPUNC08G21360, OPUNC08G21370, OPUNC08G21380, OPUNC08G21420, OPUNC08G21440, OPUNC08G21450, OPUNC08G21470, OPUNC08G21480, OPUNC08G21490, OPUNC08G21500, OPUNC08G21570,
OPUNC08G21610, OPUNC08G21660, OPUNC08G21700, OPUNC08G21710, OPUNC08G21730, OPUNC08G21780, OPUNC08G21810, OPUNC08G21820, OPUNC08G21830, OPUNC08G21900, OPUNC08G21910, OPUNC08G21920, OPUNC08G21940, OPUNC08G21950, OPUNC08G21980, OPUNC08G21990, OPUNC08G22030, OPUNC08G22040, OPUNC08G22050, OPUNC09G00010, OPUNC09G00020, OPUNC09G00050, OPUNC09G00100, OPUNC09G00150, OPUNC09G00170,
OPUNC09G00180, OPUNC09G00220, OPUNC09G00240, OPUNC09G00250, OPUNC09G00280, OPUNC09G00290, OPUNC09G00310, OPUNC09G00320, OPUNC09G00340, OPUNC09G00350, OPUNC09G00370, OPUNC09G00380, OPUNC09G00390, OPUNC09G00400, OPUNC09G00410, OPUNC09G00420, OPUNC09G00450, OPUNC09G00470, OPUNC09G00510, OPUNC09G00530, OPUNC09G00570, OPUNC09G00610, OPUNC09G00730, OPUNC09G00800, OPUNC09G01010,
OPUNC09G01100, OPUNC09G01120, OPUNC09G01140, OPUNC09G01150, OPUNC09G01170, OPUNC09G01220, OPUNC09G01250, OPUNC09G01290, OPUNC09G01320, OPUNC09G01350, OPUNC09G01430, OPUNC09G01460, OPUNC09G01560, OPUNC09G01610, OPUNC09G01630, OPUNC09G01650, OPUNC09G01660, OPUNC09G01670, OPUNC09G01720, OPUNC09G01740, OPUNC09G01760, OPUNC09G01820, OPUNC09G01850, OPUNC09G01860, OPUNC09G01900,
OPUNC09G01910, OPUNC09G01920, OPUNC09G01960, OPUNC09G01970, OPUNC09G02030, OPUNC09G02040, OPUNC09G02050, OPUNC09G02060, OPUNC09G02070, OPUNC09G02100, OPUNC09G02140, OPUNC09G02160, OPUNC09G02190, OPUNC09G02390, OPUNC09G02400, OPUNC09G02410, OPUNC09G02420, OPUNC09G02430, OPUNC09G02460, OPUNC09G02490, OPUNC09G02500, OPUNC09G02510, OPUNC09G02530, OPUNC09G02550, OPUNC09G02560,
OPUNC09G02650, OPUNC09G02660, OPUNC09G02670, OPUNC09G02720, OPUNC09G02760, OPUNC09G02850, OPUNC09G02920, OPUNC09G02940, OPUNC09G03020, OPUNC09G03030, OPUNC09G03070, OPUNC09G03130, OPUNC09G03150, OPUNC09G03170, OPUNC09G03210, OPUNC09G03250, OPUNC09G03260, OPUNC09G03270, OPUNC09G03350, OPUNC09G03380, OPUNC09G03430, OPUNC09G03440, OPUNC09G03490, OPUNC09G03500, OPUNC09G03530,
OPUNC09G03540, OPUNC09G03550, OPUNC09G03570, OPUNC09G03600, OPUNC09G03750, OPUNC09G03810, OPUNC09G03820, OPUNC09G03840, OPUNC09G03890, OPUNC09G03940, OPUNC09G03950, OPUNC09G03960, OPUNC09G03970, OPUNC09G03980, OPUNC09G04050, OPUNC09G04070, OPUNC09G04170, OPUNC09G04220, OPUNC09G04230, OPUNC09G04260, OPUNC09G04330, OPUNC09G04350, OPUNC09G04370, OPUNC09G04410, OPUNC09G04430,
OPUNC09G04480, OPUNC09G04530, OPUNC09G04570, OPUNC09G04580, OPUNC09G04600, OPUNC09G04630, OPUNC09G04670, OPUNC09G04730, OPUNC09G04770, OPUNC09G04780, OPUNC09G04830, OPUNC09G04850, OPUNC09G04920, OPUNC09G04950, OPUNC09G04980, OPUNC09G05100, OPUNC09G05120, OPUNC09G05150, OPUNC09G05190, OPUNC09G05240, OPUNC09G05280, OPUNC09G05410, OPUNC09G05430, OPUNC09G05480, OPUNC09G05550,
OPUNC09G05570, OPUNC09G05580, OPUNC09G05590, OPUNC09G05600, OPUNC09G05660, OPUNC09G05670, OPUNC09G05810, OPUNC09G05820, OPUNC09G05830, OPUNC09G05860, OPUNC09G05870, OPUNC09G05940, OPUNC09G06100, OPUNC09G06120, OPUNC09G06130, OPUNC09G06180, OPUNC09G06200, OPUNC09G06210, OPUNC09G06250, OPUNC09G06270, OPUNC09G06310, OPUNC09G06360, OPUNC09G06400, OPUNC09G06560, OPUNC09G06570,
OPUNC09G06580, OPUNC09G06590, OPUNC09G06630, OPUNC09G06680, OPUNC09G06690, OPUNC09G06700, OPUNC09G06710, OPUNC09G06720, OPUNC09G06730, OPUNC09G06750, OPUNC09G06820, OPUNC09G06830, OPUNC09G06840, OPUNC09G06860, OPUNC09G06870, OPUNC09G06920, OPUNC09G06940, OPUNC09G06950, OPUNC09G06960, OPUNC09G06970, OPUNC09G06980, OPUNC09G06990, OPUNC09G07000, OPUNC09G07020, OPUNC09G07030,
OPUNC09G07050, OPUNC09G07060, OPUNC09G07070, OPUNC09G07080, OPUNC09G07110, OPUNC09G07120, OPUNC09G07140, OPUNC09G07160, OPUNC09G07240, OPUNC09G07250, OPUNC09G07270, OPUNC09G07280, OPUNC09G07300, OPUNC09G07330, OPUNC09G07380, OPUNC09G07390, OPUNC09G07400, OPUNC09G07490, OPUNC09G07540, OPUNC09G07570, OPUNC09G07690, OPUNC09G07700, OPUNC09G07720, OPUNC09G07750, OPUNC09G07800,
OPUNC09G07820, OPUNC09G07830, OPUNC09G07840, OPUNC09G07940, OPUNC09G07970, OPUNC09G08020, OPUNC09G08100, OPUNC09G08110, OPUNC09G08120, OPUNC09G08150, OPUNC09G08160, OPUNC09G08200, OPUNC09G08250, OPUNC09G08270, OPUNC09G08290, OPUNC09G08330, OPUNC09G08340, OPUNC09G08350, OPUNC09G08360, OPUNC09G08370, OPUNC09G08390, OPUNC09G08470, OPUNC09G08480, OPUNC09G08490, OPUNC09G08520,
OPUNC09G08530, OPUNC09G08550, OPUNC09G08580, OPUNC09G08650, OPUNC09G08660, OPUNC09G08680, OPUNC09G08730, OPUNC09G08740, OPUNC09G08770, OPUNC09G08790, OPUNC09G08910, OPUNC09G08920, OPUNC09G08930, OPUNC09G08960, OPUNC09G08990, OPUNC09G09000, OPUNC09G09020, OPUNC09G09050, OPUNC09G09060, OPUNC09G09070, OPUNC09G09120, OPUNC09G09130, OPUNC09G09150, OPUNC09G09160, OPUNC09G09180,
OPUNC09G09220, OPUNC09G09230, OPUNC09G09250, OPUNC09G09260, OPUNC09G09290, OPUNC09G09360, OPUNC09G09440, OPUNC09G09450, OPUNC09G09470, OPUNC09G09480, OPUNC09G09490, OPUNC09G09520, OPUNC09G09620, OPUNC09G09660, OPUNC09G09690, OPUNC09G09700, OPUNC09G09710, OPUNC09G09730, OPUNC09G09760, OPUNC09G09770, OPUNC09G09810, OPUNC09G09820, OPUNC09G09830, OPUNC09G09840, OPUNC09G09850,
OPUNC09G09860, OPUNC09G09870, OPUNC09G09920, OPUNC09G09970, OPUNC09G09990, OPUNC09G10010, OPUNC09G10050, OPUNC09G10070, OPUNC09G10090, OPUNC09G10120, OPUNC09G10140, OPUNC09G10160, OPUNC09G10180, OPUNC09G10190, OPUNC09G10210, OPUNC09G10240, OPUNC09G10260, OPUNC09G10330, OPUNC09G10340, OPUNC09G10350, OPUNC09G10500, OPUNC09G10510, OPUNC09G10530, OPUNC09G10570, OPUNC09G10600,
OPUNC09G10610, OPUNC09G10640, OPUNC09G10660, OPUNC09G10740, OPUNC09G10780, OPUNC09G10840, OPUNC09G10850, OPUNC09G10870, OPUNC09G10940, OPUNC09G10950, OPUNC09G10970, OPUNC09G10980, OPUNC09G11000, OPUNC09G11010, OPUNC09G11050, OPUNC09G11060, OPUNC09G11110, OPUNC09G11120, OPUNC09G11240, OPUNC09G11250, OPUNC09G11280, OPUNC09G11310, OPUNC09G11350, OPUNC09G11430, OPUNC09G11470,
OPUNC09G11490, OPUNC09G11510, OPUNC09G11540, OPUNC09G11550, OPUNC09G11590, OPUNC09G11600, OPUNC09G11610, OPUNC09G11650, OPUNC09G11710, OPUNC09G11770, OPUNC09G11780, OPUNC09G11790, OPUNC09G11840, OPUNC09G11870, OPUNC09G11880, OPUNC09G11930, OPUNC09G12010, OPUNC09G12050, OPUNC09G12080, OPUNC09G12090, OPUNC09G12100, OPUNC09G12120, OPUNC09G12140, OPUNC09G12150, OPUNC09G12190,
OPUNC09G12200, OPUNC09G12240, OPUNC09G12250, OPUNC09G12270, OPUNC09G12320, OPUNC09G12330, OPUNC09G12360, OPUNC09G12370, OPUNC09G12380, OPUNC09G12390, OPUNC09G12420, OPUNC09G12440, OPUNC09G12470, OPUNC09G12480, OPUNC09G12490, OPUNC09G12540, OPUNC09G12580, OPUNC09G12620, OPUNC09G12630, OPUNC09G12650, OPUNC09G12700, OPUNC09G12770, OPUNC09G12780, OPUNC09G12800, OPUNC09G12820,
OPUNC09G12830, OPUNC09G12870, OPUNC09G12950, OPUNC09G13010, OPUNC09G13070, OPUNC09G13080, OPUNC09G13120, OPUNC09G13150, OPUNC09G13160, OPUNC09G13200, OPUNC09G13230, OPUNC09G13250, OPUNC09G13300, OPUNC09G13320, OPUNC09G13340, OPUNC09G13350, OPUNC09G13380, OPUNC09G13440, OPUNC09G13450, OPUNC09G13460, OPUNC09G13480, OPUNC09G13500, OPUNC09G13510, OPUNC09G13540, OPUNC09G13570,
OPUNC09G13580, OPUNC09G13610, OPUNC09G13640, OPUNC09G13680, OPUNC09G13700, OPUNC09G13710, OPUNC09G13720, OPUNC09G13780, OPUNC09G13830, OPUNC09G13870, OPUNC09G13880, OPUNC09G13910, OPUNC09G13960, OPUNC09G13970, OPUNC09G13980, OPUNC09G13990, OPUNC09G14000, OPUNC09G14060, OPUNC09G14090, OPUNC09G14100, OPUNC09G14130, OPUNC09G14140, OPUNC09G14150, OPUNC09G14200, OPUNC09G14220,
OPUNC09G14240, OPUNC09G14260, OPUNC09G14270, OPUNC09G14280, OPUNC09G14300, OPUNC09G14330, OPUNC09G14380, OPUNC09G14410, OPUNC09G14450, OPUNC09G14490, OPUNC09G14550, OPUNC09G14560, OPUNC09G14610, OPUNC09G14630, OPUNC09G14640, OPUNC09G14670, OPUNC09G14690, OPUNC09G14700, OPUNC09G14730, OPUNC09G14750, OPUNC09G14790, OPUNC09G14810, OPUNC09G14850, OPUNC09G14860, OPUNC09G14880,
OPUNC09G14890, OPUNC09G14900, OPUNC09G14920, OPUNC09G14930, OPUNC09G14960, OPUNC09G14970, OPUNC09G14990, OPUNC09G15000, OPUNC09G15040, OPUNC09G15050, OPUNC09G15070, OPUNC09G15130, OPUNC09G15150, OPUNC09G15160, OPUNC09G15180, OPUNC09G15220, OPUNC09G15250, OPUNC09G15260, OPUNC09G15280, OPUNC09G15310, OPUNC09G15360, OPUNC09G15390, OPUNC09G15400, OPUNC09G15430, OPUNC09G15480,
OPUNC09G15520, OPUNC09G15540, OPUNC09G15550, OPUNC09G15560, OPUNC09G15600, OPUNC09G15610, OPUNC09G15620, OPUNC09G15630, OPUNC09G15640, OPUNC09G15710, OPUNC09G15740, OPUNC09G15750, OPUNC09G15760, OPUNC09G15780, OPUNC09G15790, OPUNC09G15800, OPUNC09G15810, OPUNC09G15820, OPUNC09G15850, OPUNC09G15860, OPUNC09G15930, OPUNC09G15940, OPUNC09G15960, OPUNC09G15980, OPUNC09G16000,
OPUNC09G16030, OPUNC09G16050, OPUNC09G16060, OPUNC09G16080, OPUNC09G16100, OPUNC09G16140, OPUNC09G16170, OPUNC09G16190, OPUNC09G16200, OPUNC09G16220, OPUNC09G16250, OPUNC09G16260, OPUNC09G16300, OPUNC09G16310, OPUNC09G16320, OPUNC09G16340, OPUNC09G16360, OPUNC09G16410, OPUNC09G16440, OPUNC09G16450, OPUNC09G16520, OPUNC09G16530, OPUNC09G16550, OPUNC09G16570, OPUNC09G16580,
OPUNC09G16600, OPUNC09G16620, OPUNC09G16640, OPUNC09G16660, OPUNC09G16740, OPUNC09G16780, OPUNC09G16820, OPUNC09G16880, OPUNC09G16910, OPUNC09G16930, OPUNC09G16980, OPUNC09G17000, OPUNC09G17010, OPUNC09G17020, OPUNC09G17030, OPUNC09G17050, OPUNC09G17160, OPUNC09G17170, OPUNC09G17220, OPUNC09G17240, OPUNC09G17250, OPUNC09G17270, OPUNC09G17320, OPUNC09G17340, OPUNC09G17390
